A KEGG organism pathway
Organism: Clostridium innocuum (Prokaryotes > Bacteria > Clostridia > Clostridium)
Projected from a reference pathway through KEGG orthologs, so not all of it need apply to this organism.

[Interactions and regulation (reference wiring, genes placed by orthology)]
* G4D55_10070 [iscS] activates thiI.

[Genes]
* mnmA (G4D55_11645): tRNA 2-thiouridine(34) synthase MnmA [K00566; EC 2.8.1.13]
* thiI (G4D55_10075): tRNA 4-thiouridine(8) synthase ThiI [K03151; EC 2.8.1.4]
* G4D55_10070: cysteine desulfurase [K04487; EC 2.8.1.7]

The pathway described above: Sulfur relay system - Clostridium innocuum
KEGG pathway ciu04122
Class: Genetic Information Processing > Folding, sorting and degradation
